Valine, leucine and isoleucine degradation in Aquitalea pelogenes CCM 7557
Subsystem of EMBL GEMs Aquitalea pelogenes CCM 7557, a genome-scale metabolic model of Aquitalea pelogenes CCM 7557. It holds 5 reactions and 4 genes.
The model file names no subsystems; reactions are grouped by the subsystem or pathway that their identifiers have in BiGG, VMH, KEGG or MetaCyc, so a group may be only a fragment of its pathway.

- H2O + 2-Methylprop-2-enoyl-CoA -> (S)-3-Hydroxyisobutyryl-CoA in the cytosol. 3-hydroxyacyl-CoA dehydratase (3-hydroxyisobutyryl-CoA) (mitochondria) (EC 4.2.1.17), no gene assigned.
- H2O + Trans-2-Methylbut-2-enoyl-CoA <-> (S)-3-Hydroxy-2-methylbutyryl-CoA in the cytosol. 2 Methylprop 2 enoyl CoA  2 Methylbut 2 enoyl CoA (EC 4.2.1.17), encoded by WP_062790491.1.
- NAD+ + (S)-3-Hydroxy-2-methylbutyryl-CoA <-> H+ + NADH + 2-Methyl-3-acetoacetyl-CoA in the cytosol. 3 hydroxyacyl CoA dehydrogenase  2 Methylacetoacetyl CoA (EC 1.1.1.35), encoded by WP_062789041.1.
- CoA + 2-Methyl-3-acetoacetyl-CoA -> Acetyl-CoA + Propanoyl-CoA in the cytosol. 2-Methylacetyl-CoA thiolase (EC 2.3.1.9), encoded by WP_045845227.1 or WP_062789004.1.
- (S)-3-Methyl-2-oxopentanoate + CoA + NAD+ -> CO2 + NADH + 2-Methylbutanoyl-CoA in the cytosol. 2-oxoisovalerate dehydrogenase (acylating; 3-methyl-2-oxopentanoate) (EC 1.2.1.25), no gene assigned.

Genes: WP_062790491.1, WP_062789041.1, WP_045845227.1, WP_062789004.1